Organism: Musa acuminata
Source: MapMan bin assignment (PLAZA 5.0)

Catalytic component NAA30 (2):
Ma06_g17910, Ma10_g12330

Auxiliary component NAA35 (1):
Ma08_g18250

MapMan bin: Protein modification > acetylation > NatC N-terminal acetylase complex
Identifier: 18.2.3
Parent bin: Protein modification > acetylation
Child terms with annotated genes: Protein modification > acetylation > NatC N-terminal acetylase complex > catalytic component NAA30 (2); Protein modification > acetylation > NatC N-terminal acetylase complex > auxiliary component NAA35 (1)
